# Secondary Metabolites: Leucine Biosynthesis (SMP0463788)

Organism: Bacteroides coprocola
Category: Metabolite Pathway / Metabolic
Propagated by homology from SMP0000996

## Description
Leucine biosynthesis involves a five-step conversion process starting with a 3-methyl-2-oxovaleric acid interacting with acetyl-CoA and a water molecule through a 2-isopropylmalate synthase resulting in Coenzyme A, hydrogen Ion and 2-isopropylmalic acid. The latter compound reacts with isopropylmalate isomerase which dehydrates the compound resulting in a Isopropylmaleate. This compound reacts with water through a isopropylmalate isomerase resulting in 3-isopropylmalate. This compound interacts with a NAD-driven D-malate / 3-isopropylmalate dehydrogenase results in 2-isopropyl-3-oxosuccinate. This compound interacts spontaneously with hydrogen resulting in the release of carbon dioxide and ketoleucine. Ketoleucine interacts in a reversible reaction with L-glutamic acid through a branched-chain amino-acid aminotransferase resulting in Oxoglutaric acid and L-leucine. 2-isopropylmalate synthase and terminal transaminase TyrB can both be suppressed by leucine. 2-keto-isovalerate and tyrosine can both inhibit the TyrB, which lead to absence of IlvE activity. Without IlvE activity, 2-ketoisocaproate could not convert to leucine since branched-chain amino-acid aminotransferase (IlvE) is the only enzyme to facilitate the reaction.

## Proteins
Methyltransferase

## Genes in the diagram
menG, GCWU000325_00162

## Compounds and other labels in the diagram
2-trans,5-cis-tetradecadienoyl-CoA; 3,5-tetradecadienoate; 3,5-Tetradecadienoyl-CoA; 3-hydroxy-5-cis-tetradecenoyl-CoA; Acyl-CoA; Coenzyme A; Fatty acid; Hydrogen Ion; Water